Protoporphyrin-IX biosynthesis in Xanthomonas cerealis pv. cerealis

Class: Porphyrin-containing compound metabolism. Proteins placed by automatic annotation (unreviewed entries).

Sub-pathway: 5-aminolevulinate from L-glutamyl-tRNA(Glu)
Step 1 of 2: glutamyl-tRNA reductase (EC 1.2.1.70). Genes: hemA (E4A48_12950, A0A514EEK7)
  (S)-4-amino-5-oxopentanoate + tRNA(Glu) + NADP(+) = L-glutamyl-tRNA(Glu) + NADPH + H(+) [RHEA:12344]
Step 2 of 2: glutamate-1-semialdehyde 2,1-aminomutase (EC 5.4.3.8). Genes: hemL (E4A48_00610, A0A514E8P2)
  (S)-4-amino-5-oxopentanoate = 5-aminolevulinate [RHEA:14265]

Sub-pathway: coproporphyrinogen-III from 5-aminolevulinate
Step 1 of 4: porphobilinogen synthase (EC 4.2.1.24). Genes: hemB (E4A48_18530, A0A514EHW2)
  2 5-aminolevulinate = porphobilinogen + 2 H2O + H(+) [RHEA:24064]
Step 2 of 4: hydroxymethylbilane synthase (EC 2.5.1.61). Genes: hemC (E4A48_19960, A0A514EHX4)
  4 porphobilinogen + H2O = hydroxymethylbilane + 4 NH4(+) [RHEA:13185]
Step 3 of 4: uroporphyrinogen-III synthase (EC 4.2.1.75). Genes: E4A48_16215 (A0A514EG49)
  hydroxymethylbilane = uroporphyrinogen III + H2O [RHEA:18965]
Step 4 of 4: uroporphyrinogen decarboxylase (EC 4.1.1.37). Genes: hemE (E4A48_03150, A0A514EA32)
  uroporphyrinogen III + 4 H(+) = coproporphyrinogen III + 4 CO2 [RHEA:19865]

Sub-pathway: protoporphyrinogen-IX from coproporphyrinogen-III (AdoMet route)
Step 1 of 1: coproporphyrinogen dehydrogenase (EC 1.3.98.3). Genes: hemN (E4A48_08620, A0A514EIG4)
  coproporphyrinogen III + 2 S-adenosyl-L-methionine = protoporphyrinogen IX + 2 5'-deoxyadenosine + 2 L-methionine + 2 CO2 [RHEA:15425]

Sub-pathway: protoporphyrinogen-IX from coproporphyrinogen-III (O2 route)
Step 1 of 1: coproporphyrinogen oxidase (EC 1.3.3.3). Genes: hemF (E4A48_16405, A0A514EGA3)
  coproporphyrinogen III + O2 + 2 H(+) = protoporphyrinogen IX + 2 CO2 + 2 H2O [RHEA:18257]

Sub-pathway: protoporphyrin-IX from protoporphyrinogen-IX
Step 1 of 1. Genes: E4A48_04085 (A0A514EAB3)
  protoporphyrinogen IX + 3 A = protoporphyrin IX + 3 AH2 [RHEA:62000]
